Phosphatidylethanolamine biosynthesis in Malassezia sympodialis ATCC 42132

Class: Phospholipid metabolism. Proteins placed by automatic annotation (unreviewed entries).

Sub-pathway: phosphatidylethanolamine from CDP-diacylglycerol
Step 2 of 2: phosphatidylserine decarboxylase (EC 4.1.1.65). Genes: PSD1 (MSYG_2062, M5E570), PSD2 (MSYG_1616, A0A1M8A4B2)
  a 1,2-diacyl-sn-glycero-3-phospho-L-serine + H(+) = a 1,2-diacyl-sn-glycero-3-phosphoethanolamine + CO2 [RHEA:20828]
